fatty acid beta-oxidation II (peroxisome) in Nocardia araoensis NBRC 100135
Subsystem of 1206722.4 (emmamglass/ProbioticsAndWomensHealth), a genome-scale metabolic model of Nocardia araoensis NBRC 100135. It holds 3 reactions and 39 genes.
The model file names no subsystems; reactions are grouped by the subsystem or pathway that their identifiers have in BiGG, VMH, KEGG or MetaCyc, so a group may be only a fragment of its pathway.
Gene identifiers with a prefix, such as rha:RHA1_ro10306, appear to be sequence matches in KEGG and can belong to other species.

- Myristoyl-CoA + O2 -> H2O2 + (2E)-Tetradecenoyl-CoA in the cytosol. Acyl-Coa Oxidase (EC 1.3.3.6), encoded by rha:RHA1_ro10306 or rpa:RPA1709 or boz:DBV39_08730 or nbr:O3I_000075 or nbr:O3I_002490 or rop:ROP_17800 or rhq:IM25_05970 or mhd:Marky_0040 or nbr:O3I_030570 or rpc:RPC_2197 or fre:Franean1_4497 or rpa:RPA1710 or nfr:ERS450000_01534 or nah:F5544_42430 or cdo:CDOO_09020 or hsl:OE_2710F or nfr:ERS450000_01859 or psee:FRP1_20730 or ncy:NOCYR_3731 or ncy:NOCYR_2558 or rha:RHA1_ro05756 or nah:F5544_21005 or nah:F5544_20640 or noz:DMB37_38085 or nfr:ERS450000_05563 or psey:GU243_03785 or rpa:RPA4798 or actw:F7P10_09485 or bbet:F8237_09150 or rpe:RPE_3823 or noz:DMB37_12960.
- Palmitoyl-CoA + O2 -> (2E)-Hexadecenoyl-CoA + H2O2 in the cytosol. Acyl-Coa Oxidase (EC 1.3.3.6), encoded by rha:RHA1_ro10306 or rpa:RPA1709 or boz:DBV39_08730 or nbr:O3I_000075 or nbr:O3I_002490 or rop:ROP_17800 or rhq:IM25_05970 or mhd:Marky_0040 or nbr:O3I_030570 or rpc:RPC_2197 or gau:GAU_0440 or fre:Franean1_4497 or rpa:RPA1710 or nfr:ERS450000_01534 or nah:F5544_42430 or cdo:CDOO_09020 or hsl:OE_2710F or nfr:ERS450000_01859 or psee:FRP1_20730 or ncy:NOCYR_3731 or ncy:NOCYR_2558 or rha:RHA1_ro05756 or nah:F5544_21005 or nah:F5544_20640 or noz:DMB37_38085 or nfr:ERS450000_05563 or psey:GU243_03785 or rpa:RPA4798 or actw:F7P10_09485 or bbet:F8237_09150 or rpe:RPE_3823 or noz:DMB37_12960.
- Hexanoyl-CoA + O2 -> (2E)-Hexenoyl-CoA + H2O2 in the cytosol. Acyl-Coa Oxidase (EC 1.3.3.6), encoded by rha:RHA1_ro10306 or reh:H16_B0752 or rpa:RPA1709 or boz:DBV39_08730 or nbr:O3I_000075 or nbr:O3I_002490 or rop:ROP_17800 or vil:CFK37_07720 or gps:C427_1949 or rhq:IM25_05970 or mhd:Marky_0040 or nbr:O3I_030570 or rpc:RPC_2197 or bmb:BruAb1_1314 or tfr:BR63_17730 or fre:Franean1_4497 or rpa:RPA1710 or nfr:ERS450000_01534 or nah:F5544_42430 or cdo:CDOO_09020 or hsl:OE_2710F or nfr:ERS450000_01859 or ctc:CTC_01387 or psee:FRP1_20730 or ncy:NOCYR_3731 or ncy:NOCYR_2558 or rha:RHA1_ro05756 or nah:F5544_21005 or nah:F5544_20640 or noz:DMB37_38085 or nfr:ERS450000_05563 or psey:GU243_03785 or rpa:RPA4798 or cst:CLOST_1135 or actw:F7P10_09485 or bbet:F8237_09150 or rpe:RPE_3823 or noz:DMB37_12960.

Genes: rha:RHA1_ro10306, rpa:RPA1709, boz:DBV39_08730, nbr:O3I_000075, nbr:O3I_002490, rop:ROP_17800, rhq:IM25_05970, mhd:Marky_0040, nbr:O3I_030570, rpc:RPC_2197, fre:Franean1_4497, rpa:RPA1710, nfr:ERS450000_01534, nah:F5544_42430, cdo:CDOO_09020, hsl:OE_2710F, nfr:ERS450000_01859, psee:FRP1_20730, ncy:NOCYR_3731, ncy:NOCYR_2558, rha:RHA1_ro05756, nah:F5544_21005, nah:F5544_20640, noz:DMB37_38085, nfr:ERS450000_05563, psey:GU243_03785, rpa:RPA4798, actw:F7P10_09485, bbet:F8237_09150, rpe:RPE_3823, noz:DMB37_12960, gau:GAU_0440, reh:H16_B0752, vil:CFK37_07720, gps:C427_1949, bmb:BruAb1_1314, tfr:BR63_17730, ctc:CTC_01387, cst:CLOST_1135